GDP-L-fucose biosynthesis via de novo pathway in Coprobacter secundus subsp. similis

Class: Nucleotide-sugar biosynthesis. Proteins placed by automatic annotation (unreviewed entries).

Sub-pathway: GDP-L-fucose from GDP-alpha-D-mannose
Step 2 of 2: GDP-L-fucose synthase (EC 1.1.1.271). Genes: fcl_1 (Cop2CBH44_14180, A0A7G1HTH1), fcl_2 (Cop2CBH44_29370, A0A7G1I1I3)
  GDP-beta-L-fucose + NADP(+) = GDP-4-dehydro-alpha-D-rhamnose + NADPH + H(+) [RHEA:18885]
